L-proline degradation into L-glutamate in Oceanisphaera avium

Class: Amino-acid degradation. Proteins placed by automatic annotation (unreviewed entries).

Sub-pathway: L-glutamate from L-proline
Step 2 of 2: L-glutamate gamma-semialdehyde dehydrogenase (EC 1.2.1.88); proline dehydrogenase (EC 1.5.5.2). Genes: CBP12_08325 (A0A1Y0CXV9)
  L-glutamate 5-semialdehyde + NAD(+) + H2O = L-glutamate + NADH + 2 H(+) [RHEA:30235]
  L-proline + a quinone = (S)-1-pyrroline-5-carboxylate + a quinol + H(+) [RHEA:23784]
